Organism: Bizionia saleffrena. Proteins placed by automatic annotation (unreviewed entries).

Sub-pathway: CO(2) and NH(3) from urea (urease route)
Step 1 of 1: urease (EC 3.5.1.5). Genes: ureA (ES676_06705, A0A8H2QJQ9), ureC (ES676_06715, A0A8H2QJR0), ureB (ES676_06710, A0A8H2QLZ1)
  urea + 2 H2O + H(+) = hydrogencarbonate + 2 NH4(+) [RHEA:20557]

Pathway: urea degradation (nitrogen metabolism) in Bizionia saleffrena.
